Organism: Mimulus guttatus
Source: PlantRegMap (part 2 of 3)
Method: promoter scan with the factor's binding motif, no further support

Genes with the motif in their promoter, continued:
Migut.F00746, Migut.F01098, Migut.C00974, Migut.K01333, Migut.F02077, Migut.D01716, Migut.J01863, Migut.O00250, Migut.H00454, Migut.M00221, Migut.E00386, Migut.M00607, Migut.C01200, Migut.K00181, Migut.B01612, Migut.J01322, Migut.M01004, Migut.D01582, Migut.E00180, Migut.K00681, Migut.G00234, Migut.D02489, Migut.E00527, Migut.N00228, Migut.E01493,
Migut.N00253, Migut.F00986, Migut.I00730, Migut.E01478, Migut.N00172, Migut.E00125, Migut.F00300, Migut.D01222, Migut.J00157, Migut.C00189, Migut.A00130, Migut.N00349, Migut.F00991, Migut.A00557, Migut.B01533, Migut.G00217, Migut.K00740, Migut.H02004, Migut.K00091, Migut.N01485, Migut.G00966, Migut.A01111, Migut.I00694, Migut.N02031, Migut.E00037,
Migut.J01678, Migut.H01502, Migut.C01112, Migut.M01125, Migut.L01906, Migut.A00324, Migut.C01318, Migut.B01395, Migut.N00500, Migut.C00700, Migut.N02534, Migut.E01818, Migut.H01348, Migut.E00129, Migut.H00925, Migut.D02287, Migut.J00797, Migut.F01352, Migut.N02435, Migut.L00541, Migut.C01105, Migut.N02929, Migut.N03074, Migut.K00147, Migut.O00775,
Migut.E01148, Migut.D00200, Migut.M01925, Migut.E01382, Migut.J01290, Migut.J01356, Migut.M01579, Migut.O00417, Migut.H00549, Migut.N03341, Migut.G01082, Migut.M01159, Migut.B00900, Migut.D02308, Migut.L00495, Migut.A01066, Migut.J01314, Migut.E01027, Migut.M00771, Migut.L01001, Migut.N02816, Migut.G00158, Migut.M00574, Migut.K00009, Migut.O00961,
Migut.E00564, Migut.L01487, Migut.L00321, Migut.L01646, Migut.G00695, Migut.C00489, Migut.N00782, Migut.F01555, Migut.F00125, Migut.B01169, Migut.G00520, Migut.F01057, Migut.D00064, Migut.K00665, Migut.K01198, Migut.C01270, Migut.N00355, Migut.C00186, Migut.H01313, Migut.O00709, Migut.F01364, Migut.F01556, Migut.B01291, Migut.J01799, Migut.K01207,
Migut.G00025, Migut.D01244, Migut.F01621, Migut.H00513, Migut.K00224, Migut.E01074, Migut.I00428, Migut.F01706, Migut.H00139, Migut.N00569, Migut.L00559, Migut.M01960, Migut.L01418, Migut.M01074, Migut.K00126, Migut.E00493, Migut.O00251, Migut.O00763, Migut.I00505, Migut.L01993, Migut.I01114, Migut.E01239, Migut.D00438, Migut.M00375, Migut.J00443,
Migut.F00812, Migut.M00452, Migut.K00557, Migut.C00726, Migut.E01232, Migut.B01829, Migut.D02317, Migut.J00975, Migut.D02023, Migut.M01333, Migut.F00829, Migut.D01532, Migut.A00345, Migut.N02571, Migut.F00950, Migut.F01790, Migut.L00606, Migut.F00778, Migut.N01663, Migut.C00397, Migut.M00802, Migut.F00776, Migut.J00523, Migut.N00558, Migut.G01236,
Migut.H01735, Migut.J01547, Migut.J00662, Migut.K00965, Migut.N01792, Migut.N01629, Migut.J00102, Migut.N03038, Migut.B00642, Migut.N01592, Migut.L01916, Migut.H02062, Migut.H00897, Migut.L00868, Migut.C01131, Migut.N03277, Migut.B01418, Migut.N01395, Migut.G00489, Migut.N00148, Migut.L00484, Migut.F01507, Migut.G00198, Migut.B00405, Migut.D02529,
Migut.N02588, Migut.H00928, Migut.O00092, Migut.M00253, Migut.E01149, Migut.J01244, Migut.I00843, Migut.H01572, Migut.C01403, Migut.L00562, Migut.F02140, Migut.M01463, Migut.A00709, Migut.L00983, Migut.D00077, Migut.D00540, Migut.K01278, Migut.B00121, Migut.E00076, Migut.N00189, Migut.O00643, Migut.L01989, Migut.M01145, Migut.D00770, Migut.F02122,
Migut.I00441, Migut.F00373, Migut.D02245, Migut.D01895, Migut.B01637, Migut.D02461, Migut.A00773, Migut.L01876, Migut.D02555, Migut.I01175, Migut.F00301, Migut.O00283, Migut.L00838, Migut.A00627, Migut.C00337, Migut.N03147, Migut.D00474, Migut.E00831, Migut.D01690, Migut.L00991, Migut.M01109, Migut.B01216, Migut.A00228, Migut.G00121, Migut.C00478,
Migut.E01479, Migut.N00723, Migut.N02665, Migut.G00218, Migut.F01217, Migut.G00434, Migut.D00612, Migut.K00180, Migut.L01542, Migut.L00261, Migut.G01204, Migut.F00802, Migut.N02572, Migut.I01080, Migut.H01285, Migut.N01772, Migut.E01502, Migut.D02212, Migut.M00260, Migut.I00555, Migut.A01021, Migut.D00033, Migut.E00414, Migut.N00774, Migut.M00993,
Migut.O00774, Migut.B01060, Migut.G00503, Migut.A00293, Migut.H00233, Migut.M00365, Migut.B00010, Migut.E01481, Migut.M00674, Migut.K00363, Migut.L01740, Migut.L00109, Migut.J00145, Migut.G01102, Migut.K01062, Migut.E01782, Migut.H01665, Migut.H02499, Migut.N02111, Migut.L01509, Migut.A00470, Migut.D00214, Migut.D02462, Migut.F00393, Migut.M01362,
Migut.M00045, Migut.N03122, Migut.F01674, Migut.I00060, Migut.B01261, Migut.J01048, Migut.L00045, Migut.M01589, Migut.E01075, Migut.F01552, Migut.H01303, Migut.L00190, Migut.N00335, Migut.D02093, Migut.F00878, Migut.B00636, Migut.F01446, Migut.G00576, Migut.M00393, Migut.J01833, Migut.D02380, Migut.I00276, Migut.F01111, Migut.J01626, Migut.D00728,
Migut.B01726, Migut.O00718, Migut.J00152, Migut.L00165, Migut.M01510, Migut.K01420, Migut.F00770, Migut.M01429, Migut.N00390, Migut.H01188, Migut.I01065, Migut.H00455, Migut.G00085, Migut.E00317, Migut.F00764, Migut.I00253, Migut.A00027, Migut.L01063, Migut.O00766, Migut.H00195, Migut.M01030, Migut.A00836, Migut.D00916, Migut.E00714, Migut.E00662,
Migut.B01722, Migut.D00129, Migut.A00348, Migut.G00519, Migut.C00524, Migut.B01440, Migut.J01565, Migut.J00259, Migut.D00599, Migut.O00206, Migut.H00750, Migut.D01863, Migut.H01396, Migut.M00900, Migut.O00942, Migut.A00724, Migut.F00638, Migut.L00325, Migut.I00362, Migut.G00900, Migut.O00070, Migut.B01576, Migut.G01179, Migut.G00285, Migut.D01024,
Migut.A00480, Migut.J01393, Migut.N00422, Migut.H01691, Migut.M01272, Migut.E01406, Migut.L02009, Migut.G01043, Migut.N01074, Migut.E00338, Migut.F01273, Migut.I00557, Migut.H01095, Migut.K00768, Migut.K00711, Migut.G01139, Migut.K01334, Migut.D01717, Migut.D01804, Migut.A00071, Migut.B01840, Migut.F01508, Migut.N01718, Migut.F00351, Migut.L01403,
Migut.D00146, Migut.I01138, Migut.J00525, Migut.M01005, Migut.K00998, Migut.A00907, Migut.H00329, Migut.D00849, Migut.A00742, Migut.F01862, Migut.K01368, Migut.L00483, Migut.N00149, Migut.M01722, Migut.N02558, Migut.A00152, Migut.O00392, Migut.K00278, Migut.D02210, Migut.I00904, Migut.M01453, Migut.G00410, Migut.M01011, Migut.N00011, Migut.J00175,
Migut.E01470, Migut.A00377, Migut.J01101, Migut.M01064, Migut.E01391, Migut.J01390, Migut.I00024, Migut.N02599, Migut.N02291, Migut.F02089, Migut.F00045, Migut.N00251, Migut.E00229, Migut.I00516, Migut.N02856, Migut.E00360, Migut.H01779, Migut.B00202, Migut.N02625, Migut.D02075, Migut.B00739, Migut.K01504, Migut.N01432, Migut.I00472, Migut.G00270,
Migut.D00751, Migut.B00427, Migut.K00913, Migut.K01197, Migut.J01622, Migut.F00108, Migut.L00744, Migut.N00962, Migut.J00074, Migut.N03029, Migut.N02051, Migut.I00389, Migut.B00455, Migut.L01183, Migut.K00687, Migut.N01263, Migut.L01435, Migut.F00328, Migut.L01135, Migut.E01091, Migut.M01375, Migut.B01872, Migut.D01836, Migut.H02306, Migut.O00223,
Migut.J00002, Migut.B01262, Migut.I00065, Migut.N02366, Migut.O00193, Migut.H01325, Migut.G00685, Migut.D02549, Migut.J01759, Migut.E00663, Migut.M00852, Migut.N03185, Migut.K01317, Migut.K00580, Migut.J00518, Migut.C00978, Migut.B00848, Migut.L00872, Migut.O00195, Migut.C01371, Migut.K00809, Migut.F01258, Migut.D02124, Migut.N01787, Migut.J00159,
Migut.E01822, Migut.J01508, Migut.F01074, Migut.B00345, Migut.L01377, Migut.E01675, Migut.D02432, Migut.M01896, Migut.J00979, Migut.H01730, Migut.O00525, Migut.H02496, Migut.K00926, Migut.A00418, Migut.L01987, Migut.N01350, Migut.E01808, Migut.D00479, Migut.C00223, Migut.N01668, Migut.F01681, Migut.D00926, Migut.N03216, Migut.I01097, Migut.G00049,
Migut.B01684, Migut.K00855, Migut.D02027, Migut.F01786, Migut.D00049, Migut.E01189, Migut.E01339, Migut.B00415, Migut.C01252, Migut.D00759, Migut.M01070, Migut.E01648, Migut.D02106, Migut.D01826, Migut.A00039, Migut.N00835, Migut.H00818, Migut.D00627, Migut.J01326, Migut.K00646, Migut.N02082, Migut.E01006, Migut.G00437, Migut.F01762, Migut.L00136,
Migut.K00677, Migut.E01727, Migut.N01435, Migut.N01862, Migut.J00260, Migut.N02330, Migut.E00454, Migut.I01116, Migut.G00012, Migut.E01121, Migut.C00493, Migut.N02421, Migut.F00818, Migut.B00769, Migut.F01670, Migut.F00781, Migut.E00689, Migut.J00041, Migut.E00986, Migut.N02894, Migut.J00068, Migut.J00774, Migut.F01229, Migut.A01071, Migut.A00711,
Migut.J01674, Migut.D00124, Migut.H01116, Migut.N01076, Migut.F00791, Migut.L00592, Migut.B01061, Migut.N02744, Migut.M00672, Migut.B01325, Migut.B00137, Migut.H01881, Migut.C01313, Migut.F00451, Migut.N01773, Migut.L01345, Migut.B01893, Migut.I00752, Migut.L01755, Migut.H01851, Migut.M02001, Migut.K00072, Migut.N01128, Migut.H00756, Migut.D00117,
Migut.F00377, Migut.I00089, Migut.O00095, Migut.D00672, Migut.E01690, Migut.C00707, Migut.M01076, Migut.B00641, Migut.D02278, Migut.A00479, Migut.N02132, Migut.B01705, Migut.H00570, Migut.B01871, Migut.E00370, Migut.K01478, Migut.N00457, Migut.G00209, Migut.H02087, Migut.C01378, Migut.L00065, Migut.H01864, Migut.L00193, Migut.D00144, Migut.A00145,
Migut.F01715, Migut.I00314, Migut.F00951, Migut.F01716, Migut.D02590, Migut.H02354, Migut.J00935, Migut.D02228, Migut.M00189, Migut.D01126, Migut.N02003, Migut.F00109, Migut.N00731, Migut.K00267, Migut.B01359, Migut.J00783, Migut.H00980, Migut.N02642, Migut.N01894, Migut.H00861, Migut.D00668, Migut.G00026, Migut.L00379, Migut.N00214, Migut.C01092,
Migut.N01459, Migut.A01120, Migut.A00138, Migut.M00888, Migut.D00288, Migut.L00121, Migut.A01118, Migut.I00710, Migut.A00300, Migut.F01719, Migut.I00894, Migut.F01177, Migut.M01661, Migut.J01766, Migut.H01811, Migut.F00527, Migut.F00704, Migut.N02541, Migut.N01281, Migut.I00778, Migut.N02346, Migut.A00082, Migut.H02407, Migut.H00352, Migut.C01182,
Migut.K01059, Migut.B01091, Migut.B00710, Migut.C01201, Migut.F01413, Migut.M01027, Migut.F00955, Migut.A00824, Migut.N01090, Migut.D02163, Migut.H01966, Migut.H02064, Migut.F01967, Migut.L01082, Migut.H00909, Migut.J01513, Migut.C00902, Migut.B00910, Migut.A00051, Migut.F00429, Migut.M01590, Migut.D01491, Migut.N03356, Migut.K00950, Migut.N00416,
Migut.L01508, Migut.L01656, Migut.L01783, Migut.C00862, Migut.N01593, Migut.K00316, Migut.I00122, Migut.F01114, Migut.F01561, Migut.N02512, Migut.M00892, Migut.B00555, Migut.L00675, Migut.K00823, Migut.K00766, Migut.H00817, Migut.B01555, Migut.B01573, Migut.I00888, Migut.N00421, Migut.L01642, Migut.H01970, Migut.E00854, Migut.N00054, Migut.F01409,
Migut.L00195, Migut.G00005, Migut.D01941, Migut.N00824, Migut.L00729, Migut.A00317, Migut.C00927, Migut.F00263, Migut.M01948, Migut.L01617, Migut.K00505, Migut.N01726, Migut.H00558, Migut.H00363, Migut.H02501, Migut.D01872, Migut.G00547, Migut.N02656, Migut.D01583, Migut.C00915, Migut.A00944, Migut.J01353, Migut.J00740, Migut.N00045, Migut.C01186,
Migut.M00598, Migut.N03328, Migut.D00489, Migut.C00041, Migut.M01316, Migut.I00021, Migut.C01150, Migut.H01261, Migut.H00889, Migut.M00523, Migut.C01292, Migut.G00216, Migut.E01630, Migut.H00211, Migut.F00435, Migut.D02478, Migut.N00131, Migut.I00634, Migut.I00188, Migut.G01151, Migut.C01285, Migut.B01886, Migut.C00611, Migut.I00086, Migut.L00139,
Migut.D00079, Migut.N01465, Migut.H00917, Migut.K01138, Migut.G01015, Migut.D02331, Migut.O00685, Migut.M01706, Migut.I00774, Migut.B00377, Migut.M01059, Migut.D00428, Migut.K00108, Migut.D01002, Migut.N02062, Migut.O00509, Migut.I00631, Migut.L00862, Migut.D02025, Migut.L00873, Migut.H02149, Migut.M01740, Migut.O00571, Migut.O00400, Migut.E00123,
Migut.B00436, Migut.N02573, Migut.B01591, Migut.J01893, Migut.J01093, Migut.N02323, Migut.O00396, Migut.M01868, Migut.J01855, Migut.F00466, Migut.J00581, Migut.F00092, Migut.J01654, Migut.F01361, Migut.K00336, Migut.L02020, Migut.J00540, Migut.D01773, Migut.E01118, Migut.M01838, Migut.J01617, Migut.D01979, Migut.K00496, Migut.M01985, Migut.J00334,
Migut.I00552, Migut.N02278, Migut.D00290, Migut.H01208, Migut.J00072, Migut.N03047, Migut.J01028, Migut.D01610, Migut.F00844, Migut.B01361, Migut.D01547, Migut.J00243, Migut.L01539, Migut.M01990, Migut.F00448, Migut.D00393, Migut.M01446, Migut.M00247, Migut.H02333, Migut.E01810, Migut.L00212, Migut.H01579, Migut.E01716, Migut.E00511, Migut.N00838,
Migut.B00721, Migut.G00203, Migut.H00726, Migut.N00233, Migut.M00325, Migut.E01011, Migut.O00317, Migut.N00533, Migut.F01220, Migut.L01845, Migut.E00487, Migut.H02392, Migut.D01845, Migut.A00739, Migut.A00853, Migut.E00748, Migut.E00341, Migut.N00843, Migut.A00919, Migut.N02887, Migut.B00808, Migut.C00940, Migut.H01344, Migut.N02350, Migut.D00487,
Migut.E01172, Migut.N00879, Migut.J00961, Migut.K00373, Migut.J00514, Migut.M01967, Migut.C00420, Migut.A00983, Migut.B00749, Migut.M01791, Migut.O00792, Migut.H02304, Migut.O00661, Migut.C00200, Migut.M00442, Migut.N02824, Migut.H01206, Migut.J01078, Migut.N01766, Migut.L00038, Migut.N00827, Migut.N03098, Migut.C00359, Migut.H01359, Migut.B01549,
Migut.O00597, Migut.H00017, Migut.E00758, Migut.E00450, Migut.N02007, Migut.D01719, Migut.E00344, Migut.D02197, Migut.G00649, Migut.B00099, Migut.D02088, Migut.F01753, Migut.M00061, Migut.C00882, Migut.E00277, Migut.E01379, Migut.J00926, Migut.E00147, Migut.F00653, Migut.D00894, Migut.B01842, Migut.H01345, Migut.A00216, Migut.J00494, Migut.D00265,
Migut.L00917, Migut.B00120, Migut.M02027, Migut.M00957, Migut.N01065, Migut.C01075, Migut.C01187, Migut.O00500, Migut.N00777, Migut.M01346, Migut.F02063, Migut.B01201, Migut.N02649, Migut.N02991, Migut.G01187, Migut.J01875, Migut.N01093, Migut.M00653, Migut.N02144, Migut.D00273, Migut.F01856, Migut.A00276, Migut.B00284, Migut.B01196, Migut.A00787,
Migut.N00667, Migut.I00644, Migut.M01339, Migut.I00007, Migut.L00933, Migut.A00163, Migut.G00789, Migut.L01576, Migut.A01003, Migut.N01530, Migut.O00290, Migut.A00539, Migut.D01029, Migut.D00506, Migut.C00755, Migut.K01480, Migut.N00453, Migut.M01847, Migut.M00079, Migut.O00906, Migut.A01042, Migut.D01604, Migut.G00957, Migut.B00561, Migut.M01095,
Migut.O00510, Migut.D02440, Migut.B01623, Migut.A00542, Migut.K00908, Migut.E00920, Migut.F00678, Migut.C00438, Migut.N02378, Migut.H00343, Migut.N01178, Migut.M00661, Migut.H02153, Migut.B01075, Migut.O00600, Migut.K00546, Migut.C00164, Migut.A00939, Migut.G01073, Migut.B00156, Migut.M00344, Migut.N00615, Migut.A00654, Migut.D02382, Migut.J00034,
Migut.A00648, Migut.C00034, Migut.N02019, Migut.L01072, Migut.B01797, Migut.B01839, Migut.D00862, Migut.F00652, Migut.B01426, Migut.I00187, Migut.O00835, Migut.F01052, Migut.N01542, Migut.L00594, Migut.G00847, Migut.C00351, Migut.C00387, Migut.F00606, Migut.I00368, Migut.M01258, Migut.B00243, Migut.E00970, Migut.N01832, Migut.N03322, Migut.C00434,
Migut.H01655, Migut.K00963, Migut.L00764, Migut.J00814, Migut.A00409, Migut.O00026, Migut.K00853, Migut.G01053, Migut.N02598, Migut.I00868, Migut.G00951, Migut.G00756, Migut.O00922, Migut.L00057, Migut.G01230, Migut.I00427, Migut.L01009, Migut.D00890, Migut.N00540, Migut.N00555, Migut.J01711, Migut.E00293, Migut.I01163, Migut.A00777, Migut.J00727,
Migut.L01757, Migut.G01294, Migut.K00867, Migut.N00946, Migut.E00447, Migut.H00529, Migut.L00140, Migut.J00897, Migut.B00052, Migut.A00220, Migut.B00868, Migut.J01188, Migut.A00454, Migut.G00743, Migut.F00875, Migut.A00710, Migut.N01433, Migut.H02545, Migut.N00127, Migut.N01396, Migut.O00350, Migut.H02293, Migut.J00991, Migut.H01706, Migut.D01865,
Migut.D01545, Migut.K00079, Migut.D00370, Migut.J00181, Migut.L00032, Migut.J00837, Migut.M00573, Migut.M00002, Migut.K00341, Migut.E01393, Migut.L01444, Migut.E01342, Migut.I01158, Migut.F01699, Migut.O00060, Migut.E01631, Migut.B00927, Migut.A00297, Migut.J01375, Migut.K00509, Migut.I00487, Migut.E00025, Migut.N02300, Migut.B01683, Migut.N01567,
Migut.E00782, Migut.K00833, Migut.H00125, Migut.D01110, Migut.D01152, Migut.M01187, Migut.H00199, Migut.L01446, Migut.N00564, Migut.D02232, Migut.H00277, Migut.H01953, Migut.H00879, Migut.H01938, Migut.C00753, Migut.H01987, Migut.N02284, Migut.F01087, Migut.H00133, Migut.A00483, Migut.G01111, Migut.J00614, Migut.B01536, Migut.N00033, Migut.A01180,
Migut.H00145, Migut.I00831, Migut.J00757, Migut.I00513, Migut.B00762, Migut.G00540, Migut.H00203, Migut.G00381, Migut.C00086, Migut.G00056, Migut.B00223, Migut.A00610, Migut.N02081, Migut.F02139, Migut.I00393, Migut.N00170, Migut.M00749, Migut.A00205, Migut.M01268, Migut.H01026, Migut.E00436, Migut.C01358, Migut.N02345, Migut.N01506, Migut.G01095,
Migut.L00519, Migut.C01085, Migut.L00674, Migut.D02219, Migut.I01082, Migut.C01293, Migut.I00151, Migut.E00675, Migut.C01167, Migut.G00752, Migut.F00769, Migut.N00038, Migut.K01403, Migut.N03035, Migut.L01813, Migut.E00703, Migut.M01872, Migut.C00442, Migut.K00242, Migut.L01979, Migut.D01948, Migut.B00194, Migut.H00569, Migut.L00799, Migut.B00157,
Migut.J00872, Migut.L01772, Migut.B01182, Migut.L00457, Migut.B01170, Migut.D02171, Migut.C01080, Migut.A00106, Migut.D02591, Migut.I01063, Migut.L00662, Migut.H00406, Migut.N02368, Migut.F01175, Migut.K00040, Migut.K01390, Migut.N00018, Migut.B01669, Migut.F00270, Migut.I00208, Migut.B00562, Migut.D01058, Migut.N01578, Migut.E00238, Migut.D01762,
Migut.L00285, Migut.O00380, Migut.J01589, Migut.L01068, Migut.H00453, Migut.F00836, Migut.L01580, Migut.K00333, Migut.F00310, Migut.M00668, Migut.H01957, Migut.L01185, Migut.E00531, Migut.F00675, Migut.K00235, Migut.G00486, Migut.F00865, Migut.N01018, Migut.B00029, Migut.L01410, Migut.O00128, Migut.M00838, Migut.N01607, Migut.M02003, Migut.E00381,
Migut.J00474, Migut.C00808, Migut.H01679, Migut.F01896, Migut.B01401, Migut.B00852, Migut.G00221, Migut.H02099, Migut.H02196, Migut.I00080, Migut.B01501, Migut.F02091, Migut.J01475, Migut.K01417, Migut.H02493, Migut.C01251, Migut.L01164, Migut.N03359, Migut.N00119, Migut.D02053, Migut.N01227, Migut.H01670, Migut.N03069, Migut.N01430, Migut.D01558,
Migut.O00965, Migut.M00877, Migut.N01047, Migut.M00878, Migut.D01004, Migut.O00845, Migut.C00766, Migut.B01682, Migut.C01401, Migut.G01061, Migut.G00863, Migut.E00764, Migut.N00968, Migut.N02109, Migut.N01661, Migut.J00301, Migut.F00985, Migut.L00359, Migut.N02886, Migut.B01272, Migut.D01443, Migut.B01642, Migut.M01402, Migut.F00204, Migut.F00550,
Migut.M01862, Migut.N02230, Migut.N02794, Migut.H02096, Migut.F01458, Migut.K01142, Migut.N01903, Migut.F00169, Migut.H00107, Migut.M01691, Migut.D00404, Migut.J00879, Migut.L01568, Migut.N02602, Migut.L00369, Migut.N02394, Migut.C00325, Migut.H00448, Migut.A00430, Migut.B00076, Migut.L00924, Migut.G00972, Migut.J01279, Migut.E00840, Migut.G00062,
Migut.E01495, Migut.G01337, Migut.F01038, Migut.K01397, Migut.A01074, Migut.D01265, Migut.N02260, Migut.C01236, Migut.F01521, Migut.M01141, Migut.G00933, Migut.M01338, Migut.B01132, Migut.E01622, Migut.M01199, Migut.L01121, Migut.B01784, Migut.E00287, Migut.F00980, Migut.K00568, Migut.C00541, Migut.G00084, Migut.C00172, Migut.M01304, Migut.N00727,
Migut.A00906, Migut.J01881, Migut.A00080, Migut.K00424, Migut.A00432, Migut.B00417, Migut.C00525, Migut.C01296, Migut.H01412, Migut.D02595, Migut.N01981, Migut.C00487, Migut.N01298, Migut.E01555, Migut.B01631, Migut.N03361, Migut.G00709, Migut.H00073, Migut.D01887, Migut.A01033, Migut.J01014, Migut.N01001, Migut.E01755, Migut.N02362, Migut.N00338,
Migut.N00690, Migut.I00919, Migut.K01011, Migut.K00218, Migut.E01525, Migut.M00035, Migut.B00444, Migut.F00133, Migut.O00711, Migut.N03221, Migut.O00688, Migut.H00922, Migut.H01185, Migut.J01391, Migut.M01571, Migut.I00448, Migut.B00803, Migut.D01619, Migut.B01130, Migut.H01796, Migut.H00184, Migut.L00482, Migut.M00789, Migut.M01875, Migut.F00772,
Migut.A00762, Migut.D01642, Migut.L00222, Migut.F00027, Migut.N01195, Migut.K00144, Migut.D00026, Migut.F02020, Migut.A00798, Migut.L01555, Migut.A00734, Migut.F00177, Migut.N00800, Migut.F01050, Migut.N02554, Migut.L00679, Migut.F00247, Migut.N02189, Migut.H00820, Migut.H01271, Migut.B01700, Migut.J01540, Migut.E00688, Migut.B01139, Migut.K00024,
Migut.M01584, Migut.I00269, Migut.L01155, Migut.H01375, Migut.B01010, Migut.F01406, Migut.O00496, Migut.K01445, Migut.A00079, Migut.N02753, Migut.M00005, Migut.O00142, Migut.D01235, Migut.C01143, Migut.G00626, Migut.N02404, Migut.E01050, Migut.J01315, Migut.O00772, Migut.F00815, Migut.E00012, Migut.E00519, Migut.C00427, Migut.C00297, Migut.O00238,
Migut.L00241, Migut.C01409, Migut.M00860, Migut.H02246, Migut.D01969, Migut.J01096, Migut.N01720, Migut.F01107, Migut.D00742, Migut.B00658, Migut.N02235, Migut.H00936, Migut.N00648, Migut.A00665, Migut.E01072, Migut.K00149, Migut.L01031, Migut.N00050, Migut.F01490, Migut.C01086, Migut.O00761, Migut.H01973, Migut.L00175, Migut.N02253, Migut.K01196,
Migut.M00595, Migut.C00197, Migut.H01021, Migut.K00094, Migut.L00650, Migut.O00068, Migut.G00995, Migut.C00443, Migut.H00833, Migut.J00222, Migut.B00020, Migut.N02397, Migut.A00531, Migut.O00289, Migut.F00529, Migut.C00945, Migut.F00657, Migut.B00219, Migut.I00013, Migut.K01159, Migut.N02233, Migut.O00732, Migut.F00593, Migut.O00837, Migut.F00225,
Migut.G00169, Migut.B01467, Migut.J00320, Migut.M00590, Migut.H01493, Migut.I00512, Migut.H00385, Migut.L01109, Migut.L01549, Migut.K01289, Migut.L01161, Migut.D00112, Migut.K00374, Migut.F00181, Migut.E00847, Migut.B01189, Migut.M01305, Migut.H02326, Migut.D02286, Migut.E01430, Migut.H01008, Migut.A00948, Migut.N00972, Migut.H00504, Migut.L00847,
Migut.J01769, Migut.G00905, Migut.B01787, Migut.B00629, Migut.B00668, Migut.N00909, Migut.N00277, Migut.N02405, Migut.N01347, Migut.G01319, Migut.H02286, Migut.D00178, Migut.M00060, Migut.G01137, Migut.B00855, Migut.N01848, Migut.L01586, Migut.G01324, Migut.L01752, Migut.F01292, Migut.N00665, Migut.H00284, Migut.L01949, Migut.L02049, Migut.H01485,
Migut.G01038, Migut.A00835, Migut.A00684, Migut.M00411, Migut.N03169, Migut.N01239, Migut.F01871, Migut.F01478, Migut.F00015, Migut.N02116, Migut.K00047, Migut.N02725, Migut.F00475, Migut.D01833, Migut.L01625, Migut.N01262, Migut.K01008, Migut.K01347, Migut.J01645, Migut.I01201, Migut.I01209, Migut.L01846, Migut.F00863, Migut.D02475, Migut.H02109,
Migut.K00887, Migut.K00543, Migut.B00638, Migut.H01857, Migut.G00913, Migut.M00465, Migut.I00397, Migut.L00262, Migut.N02469, Migut.C00768, Migut.H01605, Migut.M00153, Migut.I00454, Migut.G00001, Migut.D00021, Migut.L00501, Migut.E01422, Migut.L01018, Migut.N01781, Migut.F00850, Migut.D00475, Migut.A01200, Migut.A00371, Migut.N00501, Migut.M01825,
Migut.J00167, Migut.N00718, Migut.K00742, Migut.I00004, Migut.D00222, Migut.I01025, Migut.F01866, Migut.J01443, Migut.N02033, Migut.N00420, Migut.D01742, Migut.J00507, Migut.K01054, Migut.O00894, Migut.I00585, Migut.H00920, Migut.O00778, Migut.C00616, Migut.E01213, Migut.F01138, Migut.F01479, Migut.K01476, Migut.E01774, Migut.N00945, Migut.D00348,
Migut.G00230, Migut.D02556, Migut.I00379, Migut.G00815, Migut.G00634, Migut.L00539, Migut.L00916, Migut.D01958, Migut.L01631, Migut.N03220, Migut.K00352, Migut.N02859, Migut.D00416, Migut.A01168, Migut.M01617, Migut.D00931, Migut.K01464, Migut.A01146, Migut.G00984, Migut.D01052, Migut.J00242, Migut.F00302, Migut.F00106, Migut.J00396, Migut.F01522,
Migut.G00089, Migut.L02039, Migut.D02593, Migut.K00001, Migut.N00441, Migut.N01571, Migut.D02096, Migut.B00344, Migut.L01206, Migut.J01473, Migut.J00434, Migut.J00521, Migut.D02336, Migut.B00644, Migut.B00796, Migut.F01585, Migut.D01196, Migut.I00271, Migut.M01367, Migut.J01053, Migut.G01198, Migut.K00022, Migut.C00953, Migut.M00145, Migut.D02369,
Migut.G00985, Migut.F00571, Migut.H01500, Migut.L00518, Migut.F01995, Migut.M00109, Migut.N02463, Migut.B00437, Migut.L01048, Migut.H01931, Migut.N00434, Migut.H02065, Migut.A00849, Migut.E01133, Migut.H02459, Migut.E01510, Migut.L01776, Migut.I00839, Migut.N00875, Migut.D00420, Migut.B00802, Migut.B00899, Migut.H00183, Migut.O00836, Migut.N00371

Regulon: Migut.N03139 targets
